DNA replication - Desulfovibrio mangrovi
KEGG pathway psyf03030
Organism: Desulfovibrio mangrovi (Prokaryotes > Bacteria > Thermodesulfobacteriota > Desulfovibrio)
Derived from the reference map by orthology, which does not show that the pathway is active here.
Only part of this genome's gene assignments is listed here.
Class: Genetic Information Processing > Replication and repair

## Genes
ligA (N1030_05630): NAD-dependent DNA ligase LigA [K01972; EC 6.5.1.2]
dnaB (N1030_07570): replicative DNA helicase [K02314; EC 5.6.2.3]
dnaG (N1030_05245): DNA primase [K02316; EC 2.7.7.101]
dnaE (N1030_02365): DNA polymerase III subunit alpha [K02337; EC 2.7.7.7]
dnaN (N1030_13245): DNA polymerase III subunit beta [K02338; EC 2.7.7.7]
N1030_01910: DNA polymerase III subunit delta [K02340; EC 2.7.7.7]
N1030_11665: DNA polymerase III subunit delta' [K02341; EC 2.7.7.7]
N1030_16635: 3'-5' exonuclease [K02342; EC 2.7.7.7]
dnaX (N1030_13430): DNA polymerase III subunit gamma\/tau [K02343; EC 2.7.7.7]
rnhA (N1030_10325): ribonuclease HI [K03469; EC 3.1.26.4]
N1030_16735: ribonuclease HII [K03470; EC 3.1.26.4]
